A KEGG organism pathway
Organism: Thalassoporum mexicanum (Prokaryotes > Bacteria > Cyanobacteriota > Thalassoporum)
Genes are placed on KEGG's reference pathway by orthology. The organism may not use every step.

Reactions:
2,5-Dichloro-carboxymethylenebut-2-en-4-olide => 2,5-Dichloro-4-oxohex-2-enedioate. 2,5-Dichloro-carboxymethylenebut-2-en-4-olide + H2O <=> 2,5-Dichloro-4-oxohex-2-enedioate (R06835, EC 3.1.1.45). Catalysed by carboxymethylenebutenolidase: Pse7367_2263.
cis-2-Chloro-4-carboxymethylenebut-2-en-1,4-olide => 2-Chloromaleylacetate. cis-2-Chloro-4-carboxymethylenebut-2-en-1,4-olide + H2O <=> 2-Chloromaleylacetate (R05511, EC 3.1.1.45). Catalysed by carboxymethylenebutenolidase: Pse7367_2263.
trans-4-Carboxymethylenebut-2-en-4-olide => 2-Maleylacetate. trans-4-Carboxymethylenebut-2-en-4-olide + H2O <=> 2-Maleylacetate (R06838, EC 3.1.1.45). Catalysed by carboxymethylenebutenolidase: Pse7367_2263.
cis-4-Carboxymethylenebut-2-en-4-olide => 2-Maleylacetate. cis-4-Carboxymethylenebut-2-en-4-olide + H2O <=> 2-Maleylacetate (R03893, EC 3.1.1.45). Catalysed by carboxymethylenebutenolidase: Pse7367_2263.
Protoanemonin => cis-Acetylacrylate. Protoanemonin + H2O <=> cis-Acetylacrylate (R05510, EC 3.1.1.45). Catalysed by carboxymethylenebutenolidase: Pse7367_2263.
2,3,5-Trichlorodienelactone => 2,3,5-Trichloromaleylacetate. 2,3,5-Trichlorodienelactone + H2O <=> 2,3,5-Trichloromaleylacetate (R09136, EC 3.1.1.45). Catalysed by carboxymethylenebutenolidase: Pse7367_2263.

Compounds on the reference map, across all species:
CO2; Succinate; Catechol; Phenol; Glycolate; Hydroquinone; 2-Hydroxymuconate semialdehyde; Benzene; 4-Chlorophenol; 2-Maleylacetate; 4-Chlorocatechol; Pentachlorophenol; 2,4-Dichlorophenol; Benzene-1,2,4-triol; 3,5-Dichlorocatechol; Tetrachlorohydroquinone; 2-Chloro-cis,cis-muconate; 3-Chloro-cis,cis-muconate; 2,4-Dichlorophenoxyacetate; 2,4-Dichloro-cis,cis-muconate; cis-1,2-Dihydrobenzene-1,2-diol; cis-4-Carboxymethylenebut-2-en-4-olide; 2-Chloro-2,5-dihydro-5-oxofuran-2-acetate; cis-2-Chloro-4-carboxymethylenebut-2-en-1,4-olide; trans-2-Chloro-4-carboxymethylenebut-2-en-1,4-olide; 3-Chlorocatechol; 6-Chlorobenzene-1,2,4-triol; 2-Chloromaleylacetate; 1,2,4-Trichlorobenzene; gamma-Pentachlorocyclohexene; 1,3,4,6-Tetrachloro-1,4-cyclohexadiene; 2,4,5-Trichloro-2,5-cyclohexadiene-1-ol; 2,5-Dichloro-2,5-cyclohexadiene-1,4-diol; 2,5-Dichlorohydroquinone; Chlorohydroquinone; 2,5-Dichlorophenol; cis,cis-4-Hydroxymuconic semialdehyde; Chloroacetic acid; beta-1,2,3,4,5,6-Hexachlorocyclohexane; delta-3,4,5,6-Tetrachlorocyclohexene; Chlorobenzene; Lindane; 4-Chlorophenoxyacetate; 5-Chloro-2-hydroxymuconic semialdehyde; Protoanemonin; cis-Acetylacrylate; 1,4-Dichlorobenzene; 3,6-Dichloro-cis-1,2-dihydroxycyclohexa-3,5-diene; 3,6-Dichlorocatechol; 2,5-Dichloro-cis,cis-muconate; 2,6-Dichlorophenol; 2,6-Dichlorohydroquinone; 2,4,6-Trichlorophenol; 2,3,6-Trichlorohydroquinone; 2,4,5-Trichlorophenoxyacetic acid; 2,4,5-Trichlorophenol; 5-Chloro-1,2,4-trihydroxybenzene; 2-Hydroxy-1,4-benzoquinone; 5,6-Dichloro-1,3-cyclohexadiene; 3,4,6-Trichlorocatechol; 3,4,6-Trichloro-cis-1,2-dihydroxycyclohexa-3,5-diene; 2,3,5-Trichloro-cis,cis-muconate; 2,5-Dichloro-carboxymethylenebut-2-en-4-olide; 2,5-Dichloro-4-oxohex-2-enedioate; 2-Chloro-3-oxoadipate; 3-Chloro-cis-1,2-dihydroxycyclohexa-3,5-diene; trans-4-Carboxymethylenebut-2-en-4-olide; 2,4-Dichloroaniline; 4-Chloroaniline; beta-2,3,4,5,6-Pentachlorocyclohexanol; beta-2,3,5,6-Tetrachloro-1,4-cyclohexanediol; 3-Chloro-2-hydroxymuconic semialdehyde; 1,2,3,4-Tetrachlorobenzene; cis-Chlorobenzene dihydrodiol; Tetrachlorocatechol; Tetrachloro-cis,cis-muconate; 2,3,5-Trichlorodienelactone; 2,3,5-Trichloromaleylacetate; 2,4-Dichloro-3-oxoadipate; Chloranil; 2,6-Dichloro-p-benzoquinone; 2,5-Dichloro-p-benzoquinone; 5-Chloro-2-hydroxy-p-benzoquinone

This pathway is Chlorocyclohexane and chlorobenzene degradation - Thalassoporum mexicanum.
KEGG pathway pseu00361
Class: Metabolism > Xenobiotics biodegradation and metabolism

Related pathways:
Citrate cycle (TCA cycle); Glyoxylate and dicarboxylate metabolism
